Methylglyoxal Metabolism in Flavobacterium xueshanense CGMCC 1 9227
Subsystem of EMBL GEMs Flavobacterium xueshanense CGMCC 1 9227, a genome-scale metabolic model of Flavobacterium xueshanense CGMCC 1 9227. It holds 4 reactions and 5 genes.
The model file names no subsystems; reactions are grouped by the subsystem or pathway that their identifiers have in BiGG, VMH, KEGG or MetaCyc, so a group may be only a fragment of its pathway.

reaction | equation | compartment | EC | gene rule | PMID
Methylglyoxal synthase | Dihydroxyacetone phosphate -> Methylglyoxal + Phosphate | cytosol | 4.2.3.3 | WP_091202510.1 (can also be spontaneous) | -
Aldose reductase (methylglyoxal) | H+ + Methylglyoxal + Nicotinamide adenine dinucleotide phosphate - reduced -> Acetol + Nicotinamide adenine dinucleotide phosphate | cytosol | 1.1.1.- | WP_091203438.1 | -
Lactoylglutathione lyase | Reduced glutathione + Methylglyoxal -> (R)-S-Lactoylglutathione | cytosol | 4.4.1.5 | WP_091208625.1 | -
Hydroxyacylglutathione hydrolase | H2O + (R)-S-Lactoylglutathione -> Reduced glutathione + H+ + D-Lactate | cytosol | 3.1.2.6 | WP_091205553.1 or WP_091205557.1 | -